Protein lipoylation via endogenous pathway in Corynebacterium argentoratense DSM 44202

Class: Protein modification. Proteins placed by automatic annotation (unreviewed entries).

Sub-pathway: protein N(6)-(lipoyl)lysine from octanoyl-[acyl-carrier-protein]
Step 1 of 2: lipoyl(octanoyl) transferase (EC 2.3.1.181). Genes: lipB (CARG_06880, U3GVG2)
  octanoyl-[ACP] + L-lysyl-[protein] = N(6)-octanoyl-L-lysyl-[protein] + holo-[ACP] + H(+) [RHEA:17665]
Step 2 of 2: lipoyl synthase (EC 2.8.1.8). Genes: lipA (CARG_06885, U3GYU9)
  [[Fe-S] cluster scaffold protein carrying a second [4Fe-4S](2+) cluster] + N(6)-octanoyl-L-lysyl-[protein] + 2 oxidized [2Fe-2S]-[ferredoxin] + 2 S-adenosyl-L-methionine + 4 H(+) = [[Fe-S] cluster scaffold protein] + N(6)-[(R)-dihydrolipoyl]-L-lysyl-[protein] + 4 Fe(3+) + 2 hydrogen sulfide + 2 5'-deoxyadenosine + 2 L-methionine + 2 reduced [2Fe-2S]-[ferredoxin] [RHEA:16585]
